Polyprenyl Metabolism in Paracoccus alcaliphilus DSM 8512
Subsystem of EMBL GEMs Paracoccus alcaliphilus DSM 8512, a genome-scale metabolic model of Paracoccus alcaliphilus DSM 8512. It holds 3 reactions and 2 genes.
The model file names no subsystems; reactions are grouped by the subsystem or pathway that their identifiers have in BiGG, VMH, KEGG or MetaCyc, so a group may be only a fragment of its pathway.

- Farnesyl diphosphate + 7 Isopentenyl diphosphate -> 7 Diphosphate + All trans Decaprenyl diphosphate in the cytosol. Decaprenyl synthase (EC 2.5.1.91), encoded by WP_090612209.1.
- Isopentenyl diphosphate + All trans Decaprenyl diphosphate -> Diphosphate + Undecaprenyl diphosphate in the cytosol. Undecaprenyl-diphosphate synthase, encoded by WP_090612209.1.
- 2-C-methyl-D-erythritol 2,4-cyclodiphosphate + H+ -> 1-hydroxy-2-methyl-2-(E)-butenyl 4-diphosphate + H2O in the cytosol. 2C-methyl-D-erythritol 2,4 cyclodiphosphate dehydratase, encoded by WP_090611027.1.